GMP biosynthesis via salvage pathway in Rhodobacter xanthinilyticus

Class: Purine metabolism. Proteins placed by automatic annotation (unreviewed entries).

Sub-pathway: GMP from guanine
Step 1 of 1: hypoxanthine phosphoribosyltransferase (EC 2.4.2.8); xanthine phosphoribosyltransferase (EC 2.4.2.22). Genes: gpt (LPB142_06650, A0A1D9MB46)
  IMP + diphosphate = hypoxanthine + 5-phospho-alpha-D-ribose 1-diphosphate [RHEA:17973]
  GMP + diphosphate = guanine + 5-phospho-alpha-D-ribose 1-diphosphate [RHEA:25424]
  XMP + diphosphate = xanthine + 5-phospho-alpha-D-ribose 1-diphosphate [RHEA:10800]
